L-lysine degradation via saccharopine pathway in Moesziomyces antarcticus

Class: Amino-acid degradation. Proteins placed by automatic annotation (unreviewed entries).

Other members. Genes: PSANT_01618 (A0A5C3FHR7)
